Mugineic acid biosynthesis

Organism: Galdieria sulphuraria
Source: Plant Reactome R-GSU-9025754

Inferred computationally, by protein orthology, from the curated rice pathway; names of forms and residue numbers follow that pathway's proteins.

Part of: Response to iron deficiency

Steps:

Reaction 1: Synthesis of SAM
L-Met + H2O + ATP -> PPi + AdoMet + Pi
Takes place in: cytosol
Catalyst: Homologues of SAM Synthase, methionine adenosyltransferase activity (EC 2.5.1.6)
Where:
  L-Met = L-methionine zwitterion
  AdoMet = S-adenosyl-L-methionine zwitterion
  Homologues of SAM Synthase = any of Gasu_03900, Gasu_57820, Gasu_62290

Members (3): Gasu_03900, Gasu_57820, Gasu_62290